# Starch and sucrose metabolism - Yersinia aleksiciae
KEGG pathway yak00500
Organism: Yersinia aleksiciae (Prokaryotes > Bacteria > Enterobacteria > Yersinia)
Derived from the reference map by orthology, which does not show that the pathway is active here.
Class: Metabolism > Carbohydrate metabolism

Reactions
  D-Glucose 1-phosphate => UDP-glucose. UTP + D-Glucose 1-phosphate <=> Diphosphate + UDP-glucose (R00289, EC 2.7.7.9). Catalysed by UTP--glucose-1-phosphate uridylyltransferase: ACZ76_01880, ACZ76_01885.
  Cellobiose => 6-Phospho-beta-D-glucosyl-(1,4)-D-glucose. Protein N(pi)-phospho-L-histidine + Cellobiose <=> Protein histidine + 6-Phospho-beta-D-glucosyl-(1,4)-D-glucose (R11172, EC 2.7.1.205). Catalysed by cellobiose PTS system EIIA component: ACZ76_17535, ACZ76_04220; cellobiose PTS system EIIB component: ACZ76_04235, ACZ76_17520; cellobiose PTS system EIIC component: ACZ76_04230.
  Maltose => D-Glucose. Maltose + H2O <=> 2 D-Glucose (R00028, EC 3.2.1.20). Catalysed by alpha-glucosidase: ACZ76_05010, ACZ76_13825.
  Sucrose => D-Glucose + D-Fructose. Sucrose + H2O <=> D-Fructose + D-Glucose (R00801, EC 3.2.1.20). Catalysed by alpha-glucosidase: ACZ76_05010, ACZ76_13825.
  Sucrose => Sucrose 6-phosphate. Sucrose + Protein N(pi)-phospho-L-histidine <=> Sucrose 6-phosphate + Protein histidine (R00811, EC 2.7.1.211). Catalysed by sucrose PTS system EIIBCA or EIIBC component: ACZ76_03945.
  UDP-glucose => Cellulose. UDP-glucose + Cellulose <=> UDP + Cellulose (R02889, EC 2.4.1.12). Catalysed by cellulose synthase (UDP-forming): bcsA (ACZ76_09450).

Other genes on the map
  ACZ76_17525: cytochrome

Modules complete in this genome
  Glycogen degradation, glycogen => glucose-6P (M00855)
  Glycogen biosynthesis, glucose-1P => glycogen/starch (M00854)
